Biotin biosynthesis in Paracrocinitomix mangrovi GM2-3-6-6

Genome GCF_019740355.2 (Bacteroidota); 7 of 8 orthologous groups present.

- UbiE, Ubiquinone/menaquinone biosynthesis C-methylase UbiE/MenG (COG2226): K6119_RS04805 (WP_221835914.1, 242 aa), K6119_RS07260 (WP_221837447.1, 230 aa), K6119_RS10880 (WP_221838993.1, 211 aa), K6119_RS12105 (WP_221832031.1, 297 aa), K6119_RS18335 (WP_221834828.1, 322 aa)
- CypX, Cytochrome P450 (COG2124; EC 1.14.14.46): K6119_RS09610 (WP_221838620.1, 463 aa), K6119_RS11030 (WP_221838940.1, 457 aa)
  a C2-C8-saturated long-chain fatty acyl-[ACP] + 2 reduced [flavodoxin] + 3 O2 = 6-carboxyhexanoyl-[ACP] + a fatty aldehyde + 2 oxidized [flavodoxin] + 3 H2O + 3 H(+)
- BioF, 7-keto-8-aminopelargonate synthetase (COG0156; EC 2.3.1.47): K6119_RS05785 (WP_221836486.1, 363 aa), K6119_RS13330 (WP_221832468.1, 396 aa), K6119_RS15600 (WP_221833158.1, 811 aa), K6119_RS16230 (WP_221833353.1, 421 aa)
  6-carboxyhexanoyl-[ACP] + L-alanine + H(+) = (8S)-8-amino-7-oxononanoate + holo-[ACP] + CO2
- BioA, Adenosylmethionine-8-amino-7-oxononanoate aminotransferase (COG0161; EC 2.6.1.62): K6119_RS18230 (WP_221834849.1, 427 aa)
  (8S)-8-amino-7-oxononanoate + S-adenosyl-L-methionine = S-adenosyl-4-methylsulfanyl-2-oxobutanoate + (7R,8S)-7,8-diammoniononanoate
- BioD, Dethiobiotin synthetase (COG0132; EC 6.3.3.3): K6119_RS05780 (WP_221836484.1, 207 aa)
  (7R,8S)-7,8-diammoniononanoate + CO2 + ATP = (4R,5S)-dethiobiotin + ADP + phosphate + 3 H(+)
- BioB, Biotin synthase (COG0502; EC 2.8.1.6): K6119_RS05790 (WP_221836488.1, 365 aa)
  (4R,5S)-dethiobiotin + (sulfur carrier)-SH + 2 reduced [2Fe-2S]-[ferredoxin] + 2 S-adenosyl-L-methionine = (sulfur carrier)-H + biotin + 2 5'-deoxyadenosine + 2 L-methionine + 2 oxidized [2Fe-2S]-[ferredoxin]
- BirA2, Biotin-protein ligase (COG0340; EC 6.3.4.15): K6119_RS18385 (WP_221834818.1, 246 aa)
  biotin + L-lysyl-[protein] + ATP = N(6)-biotinyl-L-lysyl-[protein] + AMP + diphosphate + H(+)
Not found in this genome: BioW (COG1424)
